A KEGG organism pathway
Organism: Thermanaerovibrio acidaminovorans (Prokaryotes > Bacteria > Synergistota > Thermanaerovibrio)
The steps and any description are KEGG's general ones. This genome's genes are matched to them by orthology.

## Reactions
UDP-glucose <=> UDP-glucuronate. UDP-glucose + H2O + 2 NAD+ <=> UDP-glucuronate + 2 NADH + 2 H+ (R00286, EC 1.1.1.22). Catalysed by UDPglucose 6-dehydrogenase: Taci_0276.
D-Glucose 1-phosphate => UDP-glucose. UTP + D-Glucose 1-phosphate <=> Diphosphate + UDP-glucose (R00289, EC 2.7.7.9). Catalysed by UTP--glucose-1-phosphate uridylyltransferase: Taci_0840.
D-Ribulose 5-phosphate <=> D-Xylulose 5-phosphate (R01529, EC 5.1.3.1). Catalysed by ribulose-phosphate 3-epimerase: Taci_1664.
D-Ribulose 1-phosphate <=> Glycerone phosphate + Glycolaldehyde (R12696, EC 4.1.2.17). Catalysed by L-fuculose-phosphate aldolase: Taci_0324.

The pathway described above: Pentose and glucuronate interconversions - Thermanaerovibrio acidaminovorans
KEGG pathway tai00040
Class: Metabolism > Carbohydrate metabolism
